Organism: Conidiobolus coronatus NRRL 28638. Proteins placed by automatic annotation (unreviewed entries).

Other members. Genes: CONCODRAFT_8077 (A0A137P396), CONCODRAFT_79291 (A0A137P3B2), CONCODRAFT_78660 (A0A137P722), CONCODRAFT_16126 (A0A137PBV6)

Pathway: protein sumoylation (protein modification) in Conidiobolus coronatus NRRL 28638.
